UDP-alpha-D-glucuronate biosynthesis in Persicirhabdus sediminis

Class: Nucleotide-sugar biosynthesis. Proteins placed by automatic annotation (unreviewed entries).

Sub-pathway: UDP-alpha-D-glucuronate from UDP-alpha-D-glucose
Step 1 of 1: UDP-glucose 6-dehydrogenase (EC 1.1.1.22). Genes: JIN82_00555 (A0A8J7MBY3)
  UDP-alpha-D-glucose + 2 NAD(+) + H2O = UDP-alpha-D-glucuronate + 2 NADH + 3 H(+) [RHEA:23596]
